Taurine and hypotaurine metabolism in Mycobacterium basiliense
Subsystem of 2094119.3 (emmamglass/ProbioticsAndWomensHealth), a genome-scale metabolic model of Mycobacterium basiliense. It holds 6 reactions and 7 genes.
The model file names no subsystems; reactions are grouped by the subsystem or pathway that their identifiers have in BiGG, VMH, KEGG or MetaCyc, so a group may be only a fragment of its pathway.
The model names genes by KEGG entries, such as mli:MULP_00711. These are probably homologs, not this organism's own genes.

reaction | equation | compartment | EC | gene rule | PMID
rxn34299_c: Acetate Kinase (Ec:2.7.2.1) | ATP + Acetate <=> Acetylphosphate + ADP | cytosol | 2.7.2.1, 2.7.2.15 | mli:MULP_00711 | -
rxn34298_c: Acetyl-Coa:Phosphate Acetyltransferase | Phosphate + Acetyl-CoA <=> CoA + Acetylphosphate | cytosol | 2.3.1.8 | mhad:B586_00340 | -
rxn01784_c: 3-Sulfino-L-alanine carboxy-lyase | H+ + 3-Sulfinoalanine => Hypotaurine + CO2 | cytosol | 4.1.1.15, 4.1.1.29 | mmi:MMAR_1118 | -
rxn01231_c: 3-Sulfo-L-Alanine Carboxy-Lyase (Taurine-Forming) | H+ + L-Cysteate => CO2 + Taurine | cytosol | 4.1.1.-, 4.1.1.15, 4.1.1.29 | mmi:MMAR_1118 | -
rxn03630_c: Taurine, 2-oxoglutarate:O2 oxidoreductase (sulfite-forming) | Taurine + O2 + 2-Oxoglutarate => Aminoacetaldehyde + CO2 + Succinate + Sulfite | cytosol | 1.14.11.17 | sur:STAUR_1688 or acd:AOLE_09570 | -
rxn06025_c: (5-L-Glutamyl)-Peptide:Taurine 5-Glutamyltransferase | (5-L-Glutamyl)-peptide + Taurine <=> 5-Glutamyl-taurine + Peptide | cytosol | 2.3.2.2 | amd:AMED_0106 or mhad:B586_05195 | -

Genes: sur:STAUR_1688, acd:AOLE_09570, amd:AMED_0106, mhad:B586_05195, mli:MULP_00711, mhad:B586_00340, mmi:MMAR_1118